MapMan bin: Vesicle trafficking > ER export trafficking > vesicle tethering > TRAPP-I tethering complex > component TRAPPC2/TRS20
Species: Malus domestica
Database: MapMan bin assignment (PLAZA 5.0)
Identifier: 22.1.3.1.2
Parent bin: Vesicle trafficking > ER export trafficking > vesicle tethering > TRAPP-I tethering complex

Genes assigned to this bin (2):
- MD08G1243100
- MD15G1436700
